# Protein translocation > nucleus > nucleocytoplasmic transport > cargo receptor activities > export karyopherin (XPO3/XPOT)

Organism: Zostera marina
Source: MapMan bin assignment (PLAZA 5.0)

Genes assigned to this bin (1):
- Zosma06g17530

Identifier: 23.5.1.2.11
Parent bin: Protein translocation > nucleus > nucleocytoplasmic transport > cargo receptor activities
